Organism: Parabacteroides distasonis ATCC 8503. Proteins placed by automatic annotation (unreviewed entries).

Sub-pathway: NH(3) and pyruvate from L-alanine
Step 1 of 1: alanine dehydrogenase (EC 1.4.1.1). Genes: BDI_0483 (A6L996)
  L-alanine + NAD(+) + H2O = pyruvate + NH4(+) + NADH + H(+) [RHEA:18405]

Pathway: L-alanine degradation via dehydrogenase pathway (amino-acid degradation) in Parabacteroides distasonis ATCC 8503.
